UMP biosynthesis via de novo pathway in Paenibacillus nanensis

Class: Pyrimidine metabolism. Proteins placed by automatic annotation (unreviewed entries).

Sub-pathway: (S)-dihydroorotate from bicarbonate
Step 1 of 3: carbamoyl-phosphate synthase (glutamine-hydrolyzing) (EC 6.3.5.5); glutaminase (EC 3.5.1.2). Genes: carA (D3P08_03920, A0A3A1VPD3)
  hydrogencarbonate + L-glutamine + 2 ATP + H2O = carbamoyl phosphate + L-glutamate + 2 ADP + phosphate + 2 H(+) [RHEA:18633]
  L-glutamine + H2O = L-glutamate + NH4(+) [RHEA:15889]
Step 1 of 3: carbamoyl-phosphate synthase (glutamine-hydrolyzing) (EC 6.3.5.5); carbamoyl-phosphate synthase (ammonia) (EC 6.3.4.16). Genes: carB (D3P08_03915, A0A3A1VEG5)
  hydrogencarbonate + L-glutamine + 2 ATP + H2O = carbamoyl phosphate + L-glutamate + 2 ADP + phosphate + 2 H(+) [RHEA:18633]
  hydrogencarbonate + NH4(+) + 2 ATP = carbamoyl phosphate + 2 ADP + phosphate + 2 H(+) [RHEA:18029]
Step 2 of 3: aspartate carbamoyltransferase (EC 2.1.3.2). Genes: pyrB (D3P08_03930, A0A3A1VHY4)
  carbamoyl phosphate + L-aspartate = N-carbamoyl-L-aspartate + phosphate + H(+) [RHEA:20013]
Step 3 of 3: dihydroorotase (EC 3.5.2.3). Genes: pyrC (D3P08_03925, A0A3A1VG34)
  (S)-dihydroorotate + H2O = N-carbamoyl-L-aspartate + H(+) [RHEA:24296]

Sub-pathway: orotate from (S)-dihydroorotate (quinone route)
Step 1 of 1: dihydroorotate dehydrogenase (quinone) (EC 1.3.5.2); dihydroorotate dehydrogenase (NAD(+)) (EC 1.3.1.14). Genes: pyrD (D3P08_07470, A0A3A1V3X9)
  (S)-dihydroorotate + a quinone = orotate + a quinol [RHEA:30187]
  (S)-dihydroorotate + NAD(+) = orotate + NADH + H(+) [RHEA:13513]

Sub-pathway: UMP from orotate
Step 1 of 2: orotate phosphoribosyltransferase (EC 2.4.2.10). Genes: pyrE (D3P08_03905, A0A3A1VFG9)
  orotidine 5'-phosphate + diphosphate = orotate + 5-phospho-alpha-D-ribose 1-diphosphate [RHEA:10380]
Step 2 of 2: orotidine-5'-phosphate decarboxylase (EC 4.1.1.23). Genes: pyrF (D3P08_03910, A0A3A1VEH0)
  orotidine 5'-phosphate + H(+) = UMP + CO2 [RHEA:11596]
